Organism: Nostocoides australiense Ben110. Proteins placed by automatic annotation (unreviewed entries).

Sub-pathway: N(1)-(5-phospho-D-ribosyl)glycinamide from 5-phospho-alpha-D-ribose 1-diphosphate
Step 1 of 2: amidophosphoribosyltransferase (EC 2.4.2.14). Genes: purF (BN11_1340004, W6JSQ6)
  5-phospho-beta-D-ribosylamine + L-glutamate + diphosphate = 5-phospho-alpha-D-ribose 1-diphosphate + L-glutamine + H2O [RHEA:14905]
Step 2 of 2: phosphoribosylamine--glycine ligase (EC 6.3.4.13). Genes: purD (BN11_2520001, W6K3H8)
  5-phospho-beta-D-ribosylamine + glycine + ATP = N(1)-(5-phospho-beta-D-ribosyl)glycinamide + ADP + phosphate + H(+) [RHEA:17453]

Sub-pathway: N(2)-formyl-N(1)-(5-phospho-D-ribosyl)glycinamide from N(1)-(5-phospho-D-ribosyl)glycinamide (10-formyl THF route)
Step 1 of 1: phosphoribosylglycinamide formyltransferase 1 (EC 2.1.2.2). Genes: purN (BN11_2910002, W6JY13)
  N(1)-(5-phospho-beta-D-ribosyl)glycinamide + (6R)-10-formyltetrahydrofolate = N(2)-formyl-N(1)-(5-phospho-beta-D-ribosyl)glycinamide + (6S)-5,6,7,8-tetrahydrofolate + H(+) [RHEA:15053]

Sub-pathway: 5-amino-1-(5-phospho-D-ribosyl)imidazole from N(2)-formyl-N(1)-(5-phospho-D-ribosyl)glycinamide
Step 1 of 2: phosphoribosylformylglycinamidine synthase (EC 6.3.5.3). Genes: purL (BN11_1320005, W6K1D0)
  N(2)-formyl-N(1)-(5-phospho-beta-D-ribosyl)glycinamide + L-glutamine + ATP + H2O = 2-formamido-N(1)-(5-O-phospho-beta-D-ribosyl)acetamidine + L-glutamate + ADP + phosphate + H(+) [RHEA:17129]
Step 2 of 2: phosphoribosylformylglycinamidine cyclo-ligase (EC 6.3.3.1). Genes: purM (BN11_1340001, W6JUC4)
  2-formamido-N(1)-(5-O-phospho-beta-D-ribosyl)acetamidine + ATP = 5-amino-1-(5-phospho-beta-D-ribosyl)imidazole + ADP + phosphate + H(+) [RHEA:23032]

Sub-pathway: 5-amino-1-(5-phospho-D-ribosyl)imidazole-4-carboxylate from 5-amino-1-(5-phospho-D-ribosyl)imidazole (N5-CAIR route)
Step 1 of 2: 5-(carboxyamino)imidazole ribonucleotide synthase (EC 6.3.4.18). Genes: purK (BN11_480010, W6K4C5)
  5-amino-1-(5-phospho-beta-D-ribosyl)imidazole + hydrogencarbonate + ATP = 5-carboxyamino-1-(5-phospho-D-ribosyl)imidazole + ADP + phosphate + 2 H(+) [RHEA:19317]
Step 2 of 2: 5-(carboxyamino)imidazole ribonucleotide mutase (EC 5.4.99.18). Genes: purE (BN11_480009, W6JYX7)
  5-carboxyamino-1-(5-phospho-D-ribosyl)imidazole + H(+) = 5-amino-1-(5-phospho-D-ribosyl)imidazole-4-carboxylate [RHEA:13193]

Sub-pathway: 5-amino-1-(5-phospho-D-ribosyl)imidazole-4-carboxamide from 5-amino-1-(5-phospho-D-ribosyl)imidazole-4-carboxylate
Step 1 of 2: phosphoribosylaminoimidazolesuccinocarboxamide synthase (EC 6.3.2.6). Genes: purC (BN11_2520002, W6JXC7)
  5-amino-1-(5-phospho-D-ribosyl)imidazole-4-carboxylate + L-aspartate + ATP = (2S)-2-[5-amino-1-(5-phospho-beta-D-ribosyl)imidazole-4-carboxamido]succinate + ADP + phosphate + 2 H(+) [RHEA:22628]
Step 2 of 2: adenylosuccinate lyase (EC 4.3.2.2). Genes: purB (BN11_320008, W6JW23)
  (2S)-2-[5-amino-1-(5-phospho-beta-D-ribosyl)imidazole-4-carboxamido]succinate = 5-amino-1-(5-phospho-beta-D-ribosyl)imidazole-4-carboxamide + fumarate [RHEA:23920]
  N(6)-(1,2-dicarboxyethyl)-AMP = fumarate + AMP [RHEA:16853]

Sub-pathway: formate from 10-formyl-5,6,7,8-tetrahydrofolate
Step 1 of 1: formyltetrahydrofolate deformylase (EC 3.5.1.10). Genes: purU (BN11_1350006, W6JU99)
  (6R)-10-formyltetrahydrofolate + H2O = (6S)-5,6,7,8-tetrahydrofolate + formate + H(+) [RHEA:19833]

Pathway: IMP biosynthesis via de novo pathway (purine metabolism) in Nostocoides australiense Ben110.
